Organism: Rattus norvegicus (translated from human by orthology)
Evidence: text mining, prediction, high-throughput screens or automatic expansion of pathway diagrams; not curated as such by hand

Text-mined or predicted regulation:
- Transcription factors without a cited paper, each regulates transcription of [this gene product]: Gtf2b [ENCODE-proximal]; Pax6 [ReMap, DoRothEA confidence D]

Target: Rps23
Identifier: P62268
Protein name: Small ribosomal subunit protein uS12